EMBL GEMs Aliterella atlantica CENA595: Cysteine Metabolism
Organism: Aliterella atlantica CENA595
10 reactions and 14 genes.
The model file names no subsystems; reactions are grouped by the subsystem or pathway that their identifiers have in BiGG, VMH, KEGG or MetaCyc, so a group may be only a fragment of its pathway.

1. Alanyl aminopeptidase (cys-gly), EC 3.4.13.18
   Cys-Gly + H2O → L-Cysteine + Glycine  (cytosol)
   Genes: WP_045054550.1 or WP_045055127.1 or WP_045055641.1

2. Cysteine desulfurase
   L-Cysteine → L-Alanine + Sulfur  (cytosol)
   Genes: WP_045055641.1

3. Cysteine transaminase, EC 2.6.1.3
   2-Oxoglutarate + L-Cysteine ⇌ L-Glutamate + Mercaptopyruvate  (cytosol)
   Genes: WP_045054728.1

4. Sulfate adenyltransferase, EC 2.7.7.4
   ATP + GTP + H2O + Sulfate → Adenosine 5'-phosphosulfate + GDP + Phosphate + Diphosphate  (cytosol)
   Genes: WP_045053700.1

5. Adenylyl-sulfate kinase, EC 2.7.1.25
   Adenosine 5'-phosphosulfate + ATP → ADP + H+ + 3'-Phosphoadenylyl sulfate  (cytosol)
   Genes: WP_045053616.1

6. Phosphoadenylyl-sulfate reductase (thioredoxin), EC 1.8.4.8
   3'-Phosphoadenylyl sulfate + Reduced thioredoxin → 2 H+ + Adenosine 3',5'-bisphosphate + Sulfite + Oxidized thioredoxin  (cytosol)
   Genes: WP_045054038.1 or WP_045056213.1

7. 3',5'-bisphosphate nucleotidase, EC 3.1.3.7
   H2O + Adenosine 3',5'-bisphosphate → AMP + Phosphate  (cytosol)
   Genes: WP_045054621.1

8. Phosphoadenylyl-sulfate reductase (glutaredoxin), EC 1.8.4.8
   Glutaredoxin (reduced) + 3'-Phosphoadenylyl sulfate → Glutaredoxin (oxidized) + 2 H+ + Adenosine 3',5'-bisphosphate + Sulfite  (cytosol)
   Genes: WP_045054436.1

9. Serine O-acetyltransferase, EC 2.3.1.30
   Acetyl-CoA + L-Serine ⇌ O-Acetyl-L-serine + Coenzyme A  (cytosol)
   Genes: WP_045053536.1 or WP_045053565.1 or WP_045054083.1

10. Cysteine synthase, EC 2.5.1.65
   O-Acetyl-L-serine + Hydrogen sulfide → Acetate + L-Cysteine + H+  (cytosol)
   Genes: WP_045054740.1